Organism: Thermococcus peptonophilus. Proteins placed by automatic annotation (unreviewed entries).

Sub-pathway: 5-amino-6-(D-ribitylamino)uracil from GTP
Step 1 of 4: GTP cyclohydrolase II (EC 3.5.4.25). Genes: ribA (A0127_02220, A0A142CTG7)
  GTP + 4 H2O = 2,5-diamino-6-hydroxy-4-(5-phosphoribosylamino)-pyrimidine + formate + 2 phosphate + 3 H(+) [RHEA:23704]

Sub-pathway: riboflavin from 2-hydroxy-3-oxobutyl phosphate and 5-amino-6-(D-ribitylamino)uracil
Step 1 of 2: 6,7-dimethyl-8-ribityllumazine synthase (EC 2.5.1.78). Genes: ribH (A0127_02225, A0A142CTG8)
  (2S)-2-hydroxy-3-oxobutyl phosphate + 5-amino-6-(D-ribitylamino)uracil = 6,7-dimethyl-8-(1-D-ribityl)lumazine + phosphate + 2 H2O + H(+) [RHEA:26152]

Pathway: riboflavin biosynthesis (cofactor biosynthesis) in Thermococcus peptonophilus.
